Protein lipoylation via endogenous pathway in gamma proteobacterium HTCC2207

Class: Protein modification. Proteins placed by automatic annotation (unreviewed entries).

Sub-pathway: protein N(6)-(lipoyl)lysine from octanoyl-[acyl-carrier-protein]
Step 1 of 2: lipoyl(octanoyl) transferase (EC 2.3.1.181). Genes: lipB (GB2207_11033, Q1YSR0)
  octanoyl-[ACP] + L-lysyl-[protein] = N(6)-octanoyl-L-lysyl-[protein] + holo-[ACP] + H(+) [RHEA:17665]
Step 2 of 2: lipoyl synthase (EC 2.8.1.8). Genes: lipA (GB2207_11028, Q1YSR1)
  [[Fe-S] cluster scaffold protein carrying a second [4Fe-4S](2+) cluster] + N(6)-octanoyl-L-lysyl-[protein] + 2 oxidized [2Fe-2S]-[ferredoxin] + 2 S-adenosyl-L-methionine + 4 H(+) = [[Fe-S] cluster scaffold protein] + N(6)-[(R)-dihydrolipoyl]-L-lysyl-[protein] + 4 Fe(3+) + 2 hydrogen sulfide + 2 5'-deoxyadenosine + 2 L-methionine + 2 reduced [2Fe-2S]-[ferredoxin] [RHEA:16585]
